Amino acid metabolism > degradation > aromatic amino acid > tyrosine > fumarylacetoacetate hydrolase (FAH)
Lactuca sativa, MapMan bin assignment (PLAZA 5.0)

Identifier: 4.2.8.4.4
Parent bin: Amino acid metabolism > degradation > aromatic amino acid > tyrosine

Genes assigned to this bin (1):
- Lsat_1_v5_gn_8_64401
